A KEGG organism pathway
Organism: Anas acuta (northern pintail) (Eukaryotes > Animals > Birds > Anseriformes)
Projected from a reference pathway through KEGG orthologs, so not all of it need apply to this organism.
Only part of this genome's gene assignments is listed here.

Reaction sequence 1
1) L-Leucine <=> 4-Methyl-2-oxopentanoate. L-Leucine + 2-Oxoglutarate <=> 4-Methyl-2-oxopentanoate + L-Glutamate (R01090, EC 2.6.1.42). Catalysed by branched-chain amino acid aminotransferase: BCAT1 (137841711).
2) 4-Methyl-2-oxopentanoate + Enzyme N6-(lipoyl)lysine => [Dihydrolipoyllysine-residue (2-methylpropanoyl)transferase] S-(3-methylbutanoyl)dihydrolipoyllysine. 4-Methyl-2-oxopentanoate + Thiamin diphosphate <=> 3-Methyl-1-hydroxybutyl-ThPP + CO2 (R07601, EC 1.2.4.4). Catalysed by 2-oxoisovalerate dehydrogenase E1 component subunit alpha: BCKDHA (137848824); 2-oxoisovalerate dehydrogenase E1 component subunit beta: BCKDHB (137854545). Then: 3-Methyl-1-hydroxybutyl-ThPP + Enzyme N6-(lipoyl)lysine <=> [Dihydrolipoyllysine-residue (2-methylpropanoyl)transferase] S-(3-methylbutanoyl)dihydrolipoyllysine + Thiamin diphosphate (R07602, EC 1.2.4.4). Catalysed by 2-oxoisovalerate dehydrogenase E1 component subunit alpha: BCKDHA; 2-oxoisovalerate dehydrogenase E1 component subunit beta: BCKDHB.
3) [Dihydrolipoyllysine-residue (2-methylpropanoyl)transferase] S-(3-methylbutanoyl)dihydrolipoyllysine => 3-Methylbutanoyl-CoA + Enzyme N6-(dihydrolipoyl)lysine. 3-Methylbutanoyl-CoA + Enzyme N6-(dihydrolipoyl)lysine <=> CoA + [Dihydrolipoyllysine-residue (2-methylpropanoyl)transferase] S-(3-methylbutanoyl)dihydrolipoyllysine (R04097, EC 2.3.1.168). Catalysed by 2-oxoisovalerate dehydrogenase E2 component (dihydrolipoyl transacylase): DBT (137860343).
4) Enzyme N6-(dihydrolipoyl)lysine => Enzyme N6-(lipoyl)lysine. Enzyme N6-(dihydrolipoyl)lysine + NAD+ <=> Enzyme N6-(lipoyl)lysine + NADH + H+ (R07618, EC 1.8.1.4). Catalysed by dihydrolipoyl dehydrogenase: DLD (137849785).
5) From the product of step 3: 3-Methylbutanoyl-CoA => 3-Methylcrotonyl-CoA. 3-Methylbutanoyl-CoA + FAD <=> 3-Methylcrotonyl-CoA + FADH2 (R04095, EC 1.3.8.7). Catalysed by acyl-CoA dehydrogenase: ACADM (137847262).
6) 3-Methylcrotonyl-CoA => 3-Methylglutaconyl-CoA. ATP + 3-Methylcrotonyl-CoA + HCO3- <=> ADP + Orthophosphate + 3-Methylglutaconyl-CoA (R04138, EC 6.4.1.4). Catalysed by 3-methylcrotonyl-CoA carboxylase alpha subunit: MCCC1 (137861041); 3-methylcrotonyl-CoA carboxylase beta subunit: MCCC2 (137848436), 137860283.
7) 3-Methylglutaconyl-CoA <=> (S)-3-Hydroxy-3-methylglutaryl-CoA. (S)-3-Hydroxy-3-methylglutaryl-CoA <=> 3-Methylglutaconyl-CoA + H2O (R02085, EC 4.2.1.18). Catalysed by methylglutaconyl-CoA hydratase: AUH (137847711).
8) (S)-3-Hydroxy-3-methylglutaryl-CoA => Acetoacetate. (S)-3-Hydroxy-3-methylglutaryl-CoA <=> Acetyl-CoA + Acetoacetate (R01360, EC 4.1.3.4). Catalysed by hydroxymethylglutaryl-CoA lyase: HMGCL (137843161), HMGCLL1 (137854643).

Reaction sequence 2 (genes listed for only part of it)
1) Propanoyl-CoA => (S)-Methylmalonyl-CoA. ATP + Propanoyl-CoA + HCO3- <=> ADP + Orthophosphate + (S)-Methylmalonyl-CoA (R01859, EC 6.4.1.3). Catalysed by propionyl-CoA carboxylase alpha subunit: PCCA (137854366); propionyl-CoA carboxylase beta subunit: PCCB (137861411).
2) (S)-Methylmalonyl-CoA <=> (R)-Methylmalonyl-CoA. Reaction R02765.
3) (R)-Methylmalonyl-CoA <=> Succinyl-CoA (R00833, EC 5.4.99.2). Catalysed by methylmalonyl-CoA mutase: MMUT (137854850).

Further reactions
- 3-Methyl-2-oxobutanoic acid + Thiamin diphosphate => 2-Methyl-1-hydroxypropyl-ThPP. 3-Methyl-2-oxobutanoic acid + Thiamin diphosphate <=> 2-Methyl-1-hydroxypropyl-ThPP + CO2 (R07599, EC 1.2.4.4). Catalysed by 2-oxoisovalerate dehydrogenase E1 component subunit alpha: BCKDHA; 2-oxoisovalerate dehydrogenase E1 component subunit beta: BCKDHB.
- 2-Methyl-1-hydroxypropyl-ThPP + Enzyme N6-(lipoyl)lysine <=> [Dihydrolipoyllysine-residue (2-methylpropanoyl)transferase] S-(2-methylpropanoyl)dihydrolipoyllysine + Thiamin diphosphate (R07600, EC 1.2.4.4). Catalysed by 2-oxoisovalerate dehydrogenase E1 component subunit alpha: BCKDHA; 2-oxoisovalerate dehydrogenase E1 component subunit beta: BCKDHB.
- (S)-3-Methyl-2-oxopentanoic acid + Thiamin diphosphate => 2-Methyl-1-hydroxybutyl-ThPP. (S)-3-Methyl-2-oxopentanoic acid + Thiamin diphosphate <=> 2-Methyl-1-hydroxybutyl-ThPP + CO2 (R07603, EC 1.2.4.4). Catalysed by 2-oxoisovalerate dehydrogenase E1 component subunit alpha: BCKDHA; 2-oxoisovalerate dehydrogenase E1 component subunit beta: BCKDHB.
- Enzyme N6-(lipoyl)lysine + 2-Methyl-1-hydroxybutyl-ThPP => [Dihydrolipoyllysine-residue (2-methylpropanoyl)transferase] S-(2-methylbutanoyl)dihydrolipoyllysine + Thiamin diphosphate. 2-Methyl-1-hydroxybutyl-ThPP + Enzyme N6-(lipoyl)lysine <=> [Dihydrolipoyllysine-residue (2-methylpropanoyl)transferase] S-(2-methylbutanoyl)dihydrolipoyllysine + Thiamin diphosphate (R07604, EC 1.2.4.4). Catalysed by 2-oxoisovalerate dehydrogenase E1 component subunit alpha: BCKDHA; 2-oxoisovalerate dehydrogenase E1 component subunit beta: BCKDHB.
- [Dihydrolipoyllysine-residue (2-methylpropanoyl)transferase] S-(2-methylbutanoyl)dihydrolipoyllysine => (S)-2-Methylbutanoyl-CoA + Enzyme N6-(dihydrolipoyl)lysine. (S)-2-Methylbutanoyl-CoA + Enzyme N6-(dihydrolipoyl)lysine <=> CoA + [Dihydrolipoyllysine-residue (2-methylpropanoyl)transferase] S-(2-methylbutanoyl)dihydrolipoyllysine (R03174, EC 2.3.1.168). Catalysed by 2-oxoisovalerate dehydrogenase E2 component (dihydrolipoyl transacylase): DBT.
- (S)-2-Methylbutanoyl-CoA => 2-Methylbut-2-enoyl-CoA. (S)-2-Methylbutanoyl-CoA + Acceptor <=> 2-Methylbut-2-enoyl-CoA + Reduced acceptor (R03172, EC 1.3.8.1, 1.3.8.5, 1.3.8.7). Catalysed by butyryl-CoA dehydrogenase: ACADS (137841513); acyl-CoA dehydrogenase: ACADM; short-chain 2-methylacyl-CoA dehydrogenase: ACADSB (137859703).
- 2-Methylbut-2-enoyl-CoA => (2S,3S)-3-Hydroxy-2-methylbutanoyl-CoA. (2S,3S)-3-Hydroxy-2-methylbutanoyl-CoA <=> 2-Methylbut-2-enoyl-CoA + H2O (R04204, EC 4.2.1.17). Catalysed by enoyl-CoA hydratase: ECHS1 (137859136); enoyl-CoA hydratase / 3-hydroxyacyl-CoA dehydrogenase / 3,2-trans-enoyl-CoA isomerase: EHHADH (137861275); enoyl-CoA hydratase / long-chain 3-hydroxyacyl-CoA dehydrogenase: HADHA (137855024).
- (2S,3S)-3-Hydroxy-2-methylbutanoyl-CoA <=> 2-Methylacetoacetyl-CoA. (2S,3S)-3-Hydroxy-2-methylbutanoyl-CoA + NAD+ <=> 2-Methylacetoacetyl-CoA + NADH + H+ (R04203, EC 1.1.1.178, 1.1.1.35). Catalysed by 3-hydroxyacyl-CoA dehydrogenase: HADH (137856489); enoyl-CoA hydratase / 3-hydroxyacyl-CoA dehydrogenase / 3,2-trans-enoyl-CoA isomerase: EHHADH; 3-hydroxyacyl-CoA dehydrogenase / 3-hydroxy-2-methylbutyryl-CoA dehydrogenase: 137848933.
- 2-Methylacetoacetyl-CoA => Propanoyl-CoA + Acetyl-CoA. Propanoyl-CoA + Acetyl-CoA <=> CoA + 2-Methylacetoacetyl-CoA (R00927, EC 2.3.1.16). Catalysed by acetyl-CoA acyltransferase 2: ACAA2 (137846713); acetyl-CoA acyltransferase: HADHB (137855026); acetyl-CoA acyltransferase 1: ACAA1 (137852061).
- Acetyl-CoA <=> Acetoacetyl-CoA. 2 Acetyl-CoA <=> CoA + Acetoacetyl-CoA (R00238, EC 2.3.1.16, 2.3.1.9). Catalysed by acetyl-CoA C-acetyltransferase: ACAT1 (137850474), ACAT2 (137854041); acetyl-CoA acyltransferase 2: ACAA2; acetyl-CoA acyltransferase: HADHB; acetyl-CoA acyltransferase 1: ACAA1.
- Acetyl-CoA + Acetoacetyl-CoA => (S)-3-Hydroxy-3-methylglutaryl-CoA. (S)-3-Hydroxy-3-methylglutaryl-CoA + CoA <=> Acetyl-CoA + H2O + Acetoacetyl-CoA (R01978, EC 2.3.3.10). Catalysed by hydroxymethylglutaryl-CoA synthase: HMGCS1 (137847685), HMGCS2 (137860682).
- [Dihydrolipoyllysine-residue (2-methylpropanoyl)transferase] S-(2-methylpropanoyl)dihydrolipoyllysine => 2-Methylpropanoyl-CoA + Enzyme N6-(dihydrolipoyl)lysine. 2-Methylpropanoyl-CoA + Enzyme N6-(dihydrolipoyl)lysine <=> CoA + [Dihydrolipoyllysine-residue (2-methylpropanoyl)transferase] S-(2-methylpropanoyl)dihydrolipoyllysine (R02662, EC 2.3.1.168). Catalysed by 2-oxoisovalerate dehydrogenase E2 component (dihydrolipoyl transacylase): DBT.
- 2-Methylpropanoyl-CoA => 2-Methylprop-2-enoyl-CoA. 2-Methylpropanoyl-CoA + Acceptor <=> 2-Methylprop-2-enoyl-CoA + Reduced acceptor (R02661, EC 1.3.8.1, 1.3.8.5, 1.3.8.7). Catalysed by butyryl-CoA dehydrogenase: ACADS; acyl-CoA dehydrogenase: ACADM; short-chain 2-methylacyl-CoA dehydrogenase: ACADSB.
- 2-Methylprop-2-enoyl-CoA => (S)-3-Hydroxyisobutyryl-CoA. 2-Methylprop-2-enoyl-CoA + H2O <=> (S)-3-Hydroxyisobutyryl-CoA (R04224, EC 4.2.1.17). Catalysed by enoyl-CoA hydratase: ECHS1; enoyl-CoA hydratase / 3-hydroxyacyl-CoA dehydrogenase / 3,2-trans-enoyl-CoA isomerase: EHHADH; enoyl-CoA hydratase / long-chain 3-hydroxyacyl-CoA dehydrogenase: HADHA.
- (S)-3-Hydroxyisobutyryl-CoA => (S)-3-Hydroxyisobutyrate. (S)-3-Hydroxyisobutyryl-CoA + H2O <=> CoA + (S)-3-Hydroxyisobutyrate (R05064, EC 3.1.2.4). Catalysed by 3-hydroxyisobutyryl-CoA hydrolase: HIBCH (137858568).
- (S)-3-Hydroxyisobutyrate <=> (S)-Methylmalonate semialdehyde. (S)-3-Hydroxyisobutyrate + NAD+ <=> (S)-Methylmalonate semialdehyde + NADH + H+ (R05066, EC 1.1.1.31). Catalysed by 3-hydroxyisobutyrate dehydrogenase: HIBADH (137852491).
- (S)-Methylmalonate semialdehyde => Methylmalonate. (S)-Methylmalonate semialdehyde + NAD+ + H2O <=> Methylmalonate + NADH + H+ (R03869, EC 1.2.1.3). Catalysed by aldehyde dehydrogenase family 9 member A1: ALDH9A1 (137859997); aldehyde dehydrogenase family 7 member A1: ALDH7A1 (137848007).
- Methylmalonate => (R)-Methylmalonyl-CoA. Methylmalonate + CoA + ATP <=> (R)-Methylmalonyl-CoA + AMP + Diphosphate (R03383, EC 6.2.1.-). Catalysed by malonyl-CoA/methylmalonyl-CoA synthetase: ACSF3 (137861777).
- (S)-Methylmalonate semialdehyde => Methylmalonate. Methylmalonate + Hydrogen peroxide <=> (S)-Methylmalonate semialdehyde + Oxygen + H2O (R03871, EC 1.2.3.1). Catalysed by aldehyde oxidase: AOX1 (137858632).
- 3-Methylcrotonyl-CoA <=> 3-Hydroxyisovaleryl-CoA. 3-Hydroxyisovaleryl-CoA <=> 3-Methylcrotonyl-CoA + H2O (R04137, EC 4.2.1.17). Catalysed by enoyl-CoA hydratase: ECHS1; enoyl-CoA hydratase / 3-hydroxyacyl-CoA dehydrogenase / 3,2-trans-enoyl-CoA isomerase: EHHADH; enoyl-CoA hydratase / long-chain 3-hydroxyacyl-CoA dehydrogenase: HADHA.
- Acetoacetate <=> Acetoacetyl-CoA. Succinyl-CoA + Acetoacetate <=> Succinate + Acetoacetyl-CoA (R00410, EC 2.8.3.5). Catalysed by 3-oxoacid CoA-transferase: OXCT1 (137848699).
- Acetoacetate => Acetoacetyl-CoA. ATP + Acetoacetate + CoA <=> AMP + Diphosphate + Acetoacetyl-CoA (R01357, EC 6.2.1.16). Catalysed by acetoacetyl-CoA synthetase: AACS (137865803).
- L-Valine <=> 3-Methyl-2-oxobutanoic acid. L-Valine + 2-Oxoglutarate <=> 3-Methyl-2-oxobutanoic acid + L-Glutamate (R01214, EC 2.6.1.42). Catalysed by branched-chain amino acid aminotransferase: BCAT1.
- (R)-3-Amino-2-methylpropanoate <=> 2-Methyl-3-oxopropanoate. (R)-3-Amino-2-methylpropanoate + Pyruvate <=> 2-Methyl-3-oxopropanoate + L-Alanine (R02050, EC 2.6.1.40). Catalysed by alanine-glyoxylate transaminase / (R)-3-amino-2-methylpropionate-pyruvate transaminase: AGXT2 (137847925).
- 2-Methyl-3-oxopropanoate => Propanoyl-CoA. 2-Methyl-3-oxopropanoate + CoA + NAD+ <=> Propanoyl-CoA + CO2 + NADH + H+ (R00922, EC 1.2.1.27). Catalysed by malonate-semialdehyde dehydrogenase (acetylating) / methylmalonate-semialdehyde dehydrogenase: ALDH6A1 (137857124).
- L-Isoleucine => (S)-3-Methyl-2-oxopentanoic acid. L-Isoleucine + H2O + Oxygen <=> (S)-3-Methyl-2-oxopentanoic acid + Ammonia + Hydrogen peroxide (R02197, EC 1.4.3.2). Catalysed by L-amino-acid oxidase: IL4I1 (137846211).
- L-Isoleucine <=> (S)-3-Methyl-2-oxopentanoic acid. L-Isoleucine + 2-Oxoglutarate <=> (S)-3-Methyl-2-oxopentanoic acid + L-Glutamate (R02199, EC 2.6.1.42). Catalysed by branched-chain amino acid aminotransferase: BCAT1.
- L-3-Aminoisobutanoate <=> (S)-Methylmalonate semialdehyde. L-3-Aminoisobutanoate + 2-Oxoglutarate <=> (S)-Methylmalonate semialdehyde + L-Glutamate (R04188, EC 2.6.1.22). Catalysed by 4-aminobutyrate aminotransferase / (S)-3-amino-2-methylpropionate transaminase: ABAT (137864949).

The pathway described above: Valine, leucine and isoleucine degradation - Anas acuta (northern pintail)
KEGG pathway aacu00280
Class: Metabolism > Amino acid metabolism

Modules complete in this genome
- Leucine degradation, leucine => acetoacetate + acetyl-CoA (M00036)
